Proline degradation

Organism: Pisum sativum
Source: Plant Reactome R-PSA-1119337; GO: L-proline catabolic process (GO:0006562)

Inferred computationally, by protein orthology, from the curated rice pathway; names of forms and residue numbers follow that pathway's proteins.

Part of: Amino acid catabolism

Steps in order:

1. Proline dehydrogenase
Equation: FAD + L-Pro -> FADH2 + 1PYR-5COOH
Takes place in: mitochondrial matrix
Enzyme or catalyst: Homologues of Proline dehydrogenase, proline dehydrogenase activity (EC 1.5.5.2)
Where:
  L-Pro = L-proline zwitterion
  1PYR-5COOH = (S)-1-pyrroline-5-carboxylate
  Homologues of Proline dehydrogenase = any of Psat3g191960, Psat1g063160
Next: step 2

2. 1-pyrroline-5-carboxylate dehydrogenase
Equation: H2O + 1PYR-5COOH [mitochondrial matrix] + NAD+ [mitochondrial matrix] -> NADH [mitochondrial matrix] + L-Glu [mitochondrial matrix]
Enzyme or catalyst: Aldehyde dehydrogenase [mitochondrial matrix], L-glutamate gamma-semialdehyde dehydrogenase (NAD+) activity (EC 1.2.1.88)
Where:
  L-Glu = L-glutamate(1-)
  Aldehyde dehydrogenase = any of Psat1g134760, Psat4g056840, Psat1g015240

Participating genes (5): Psat1g015240, Psat1g063160, Psat1g134760, Psat3g191960, Psat4g056840